Pathway: Lysine biosynthesis - Entomomonas asaccharolytica
KEGG pathway eaz00300
Organism: Entomomonas asaccharolytica (Prokaryotes > Bacteria > other Gammaproteobacteria > Entomomonas)
Derived from the reference map by orthology, which does not show that the pathway is active here.
Class: Metabolism > Amino acid metabolism

Lysine biosynthesis, succinyl-DAP pathway, aspartate => lysine (module M00016, complete in this genome)
(1) L-Aspartate => 4-Phospho-L-aspartate. ATP + L-Aspartate <=> ADP + 4-Phospho-L-aspartate (R00480, EC 2.7.2.4). Catalysed by aspartate kinase: JHT90_08340.
(2) 4-Phospho-L-aspartate => L-Aspartate 4-semialdehyde. L-Aspartate 4-semialdehyde + Orthophosphate + NADP+ <=> 4-Phospho-L-aspartate + NADPH + H+ (R02291, EC 1.2.1.11). Catalysed by aspartate-semialdehyde dehydrogenase: asd (JHT90_08300).
(3) L-Aspartate 4-semialdehyde => (2S,4S)-4-Hydroxy-2,3,4,5-tetrahydrodipicolinate. L-Aspartate 4-semialdehyde + Pyruvate <=> (2S,4S)-4-Hydroxy-2,3,4,5-tetrahydrodipicolinate + H2O (R10147, EC 4.3.3.7). Catalysed by 4-hydroxy-tetrahydrodipicolinate synthase: JHT90_04790.
(4) (2S,4S)-4-Hydroxy-2,3,4,5-tetrahydrodipicolinate => 2,3,4,5-Tetrahydrodipicolinate. 2,3,4,5-Tetrahydrodipicolinate + NAD+ + H2O <=> (2S,4S)-4-Hydroxy-2,3,4,5-tetrahydrodipicolinate + NADH + H+ (R04198, EC 1.17.1.8). Catalysed by 4-hydroxy-tetrahydrodipicolinate reductase: dapB (JHT90_14505). Alternatively: 2,3,4,5-Tetrahydrodipicolinate + NADP+ + H2O <=> (2S,4S)-4-Hydroxy-2,3,4,5-tetrahydrodipicolinate + NADPH + H+ (R04199, EC 1.17.1.8). Catalysed by 4-hydroxy-tetrahydrodipicolinate reductase: dapB.
(5) 2,3,4,5-Tetrahydrodipicolinate => N-Succinyl-2-L-amino-6-oxoheptanedioate. Succinyl-CoA + 2,3,4,5-Tetrahydrodipicolinate + H2O <=> CoA + N-Succinyl-2-L-amino-6-oxoheptanedioate (R04365, EC 2.3.1.117). Catalysed by 2,3,4,5-tetrahydropyridine-2,6-dicarboxylate N-succinyltransferase: dapD (JHT90_05005).
(6) N-Succinyl-2-L-amino-6-oxoheptanedioate <=> N-Succinyl-LL-2,6-diaminoheptanedioate. N-Succinyl-LL-2,6-diaminoheptanedioate + 2-Oxoglutarate <=> N-Succinyl-2-L-amino-6-oxoheptanedioate + L-Glutamate (R04475, EC 2.6.1.17). Catalysed by N-succinyldiaminopimelate aminotransferase: dapC (JHT90_08110).
(7) N-Succinyl-LL-2,6-diaminoheptanedioate => LL-2,6-Diaminoheptanedioate. N-Succinyl-LL-2,6-diaminoheptanedioate + H2O <=> Succinate + LL-2,6-Diaminoheptanedioate (R02734, EC 3.5.1.18). Catalysed by succinyl-diaminopimelate desuccinylase: dapE (JHT90_07745).
(8) LL-2,6-Diaminoheptanedioate <=> meso-2,6-Diaminoheptanedioate (R02735, EC 5.1.1.7). Catalysed by diaminopimelate epimerase: dapF (JHT90_01400).
(9) meso-2,6-Diaminoheptanedioate => L-Lysine. meso-2,6-Diaminoheptanedioate <=> L-Lysine + CO2 (R00451, EC 4.1.1.20). Catalysed by diaminopimelate decarboxylase: lysA (JHT90_01405).

Further reactions
* 2-Oxoadipate <=> L-2-Aminoadipate. L-2-Aminoadipate + 2-Oxoglutarate <=> 2-Oxoadipate + L-Glutamate (R01939, EC 2.6.1.39). Catalysed by 2-aminoadipate transaminase: JHT90_05270.
* meso-2,6-Diaminoheptanedioate => UDP-N-acetylmuramoyl-L-alanyl-gamma-D-glutamyl-meso-2,6-diaminopimelate. ATP + UDP-N-acetylmuramoyl-L-alanyl-D-glutamate + meso-2,6-Diaminoheptanedioate <=> ADP + Orthophosphate + UDP-N-acetylmuramoyl-L-alanyl-gamma-D-glutamyl-meso-2,6-diaminopimelate (R02788, EC 6.3.2.13). Catalysed by UDP-N-acetylmuramoyl-L-alanyl-D-glutamate--2,6-diaminopimelate ligase: JHT90_11325.
* UDP-N-acetylmuramoyl-L-alanyl-gamma-D-glutamyl-meso-2,6-diaminopimelate => UDP-N-acetylmuramoyl-L-alanyl-D-glutamyl-6-carboxy-L-lysyl-D-alanyl-D-alanine. ATP + UDP-N-acetylmuramoyl-L-alanyl-gamma-D-glutamyl-meso-2,6-diaminopimelate + D-Alanyl-D-alanine <=> ADP + Orthophosphate + UDP-N-acetylmuramoyl-L-alanyl-D-glutamyl-6-carboxy-L-lysyl-D-alanyl-D-alanine (R04617, EC 6.3.2.10). Catalysed by UDP-N-acetylmuramoyl-tripeptide--D-alanyl-D-alanine ligase: JHT90_11320.
* L-Homoserine <=> L-Aspartate 4-semialdehyde. L-Homoserine + NAD+ <=> L-Aspartate 4-semialdehyde + NADH + H+ (R01773, EC 1.1.1.3). Catalysed by homoserine dehydrogenase: JHT90_11070.
* L-Homoserine <=> L-Aspartate 4-semialdehyde. L-Homoserine + NADP+ <=> L-Aspartate 4-semialdehyde + NADPH + H+ (R01775, EC 1.1.1.3). Catalysed by homoserine dehydrogenase: JHT90_11070.

Modules complete in this genome
* Lysine biosynthesis, succinyl-DAP pathway, aspartate => lysine (M00016)
